Cell wall organisation > sporopollenin > biosynthesis > acyl-CoA synthetase (ACS5)
Eragrostis curvula, MapMan bin assignment (PLAZA 5.0)

Identifier: 21.8.1.3
Parent bin: Cell wall organisation > sporopollenin > biosynthesis

Genes assigned to this bin (2):
- EJB05_40568
- EJB05_51018
